Coenzyme F420 biosynthesis in Promicromonospora sukumoe

Class: Cofactor biosynthesis. Proteins placed by automatic annotation (unreviewed entries).

Member: phosphoenolpyruvate guanylyltransferase (EC 2.7.7.105). Genes: fbiD (FHX71_004419, A0A7W3JCS9)
  phosphoenolpyruvate + GTP + H(+) = enolpyruvoyl-2-diphospho-5'-guanosine + diphosphate [RHEA:30519]
